Betaine biosynthesis via choline pathway in Mesorhizobium zhangyense

Class: Amine and polyamine biosynthesis. Proteins placed by automatic annotation (unreviewed entries).

Sub-pathway: betaine from betaine aldehyde
Step 1 of 1: betaine-aldehyde dehydrogenase (EC 1.2.1.8); choline dehydrogenase (EC 1.1.99.1). Genes: betA (G6N74_05730, A0A7C9R5C7)
  betaine aldehyde + NAD(+) + H2O = glycine betaine + NADH + 2 H(+) [RHEA:15305]
  choline + A = betaine aldehyde + AH2 [RHEA:17433]
Step 1 of 1: betaine-aldehyde dehydrogenase (EC 1.2.1.8). Genes: betB (G6N74_05725, A0A7C9R5S7)
  betaine aldehyde + NAD(+) + H2O = glycine betaine + NADH + 2 H(+) [RHEA:15305]
  betaine aldehyde + NADP(+) + H2O = glycine betaine + NADPH + 2 H(+) [RHEA:30067]

Not placed at a step:
Other members. Genes: betI (G6N74_05745, A0A7C9R5C8)
